MapMan bin: Protein biosynthesis > organelle machinery > mitochondrial ribosome > large ribosomal subunit proteome > component mtRPL6
Species: Triticum dicoccoides
Database: MapMan bin assignment (PLAZA 5.0)
Identifier: 17.7.1.1.7
Parent bin: Protein biosynthesis > organelle machinery > mitochondrial ribosome > large ribosomal subunit proteome

Genes assigned to this bin (5):
LOC119297093 LOC119317828 LOC119324635 TRIDC4AG040390 TRIDC4BG008720
